L-arginine biosynthesis in Acidocella aminolytica 101 = DSM 11237

Class: Amino-acid biosynthesis. Proteins placed by automatic annotation (unreviewed entries).

Sub-pathway: N(2)-acetyl-L-ornithine from L-glutamate
Step 1 of 4: amino-acid N-acetyltransferase (EC 2.3.1.1); glutamate N-acetyltransferase (EC 2.3.1.35). Genes: argJ (Aam_010_048, A0A0D6PAT9)
  L-glutamate + acetyl-CoA = N-acetyl-L-glutamate + CoA + H(+) [RHEA:24292]
  N(2)-acetyl-L-ornithine + L-glutamate = N-acetyl-L-glutamate + L-ornithine [RHEA:15349]
Step 2 of 4: acetylglutamate kinase (EC 2.7.2.8). Genes: argB (Aam_055_064, A0A0D6PIP6)
  N-acetyl-L-glutamate + ATP = N-acetyl-L-glutamyl 5-phosphate + ADP [RHEA:14629]
Step 3 of 4: N-acetyl-gamma-glutamyl-phosphate reductase (EC 1.2.1.38). Genes: argC (Aam_149_002, A0A0D6PKX8)
  N-acetyl-L-glutamate 5-semialdehyde + phosphate + NADP(+) = N-acetyl-L-glutamyl 5-phosphate + NADPH + H(+) [RHEA:21588]
Step 4 of 4: acetylornithine transaminase (EC 2.6.1.11). Genes: argD (Aam_034_060, A0A0D6PEX4)
  N(2)-acetyl-L-ornithine + 2-oxoglutarate = N-acetyl-L-glutamate 5-semialdehyde + L-glutamate [RHEA:18049]

Sub-pathway: carbamoyl phosphate from bicarbonate
Step 1 of 1: carbamoyl-phosphate synthase (glutamine-hydrolyzing) (EC 6.3.5.5). Genes: carA (Aam_007_024, A0A0D6PAQ9)
  hydrogencarbonate + L-glutamine + 2 ATP + H2O = carbamoyl phosphate + L-glutamate + 2 ADP + phosphate + 2 H(+) [RHEA:18633]
  L-glutamine + H2O = L-glutamate + NH4(+) [RHEA:15889]
Step 1 of 1: carbamoyl-phosphate synthase (glutamine-hydrolyzing) (EC 6.3.5.5); carbamoyl-phosphate synthase (ammonia) (EC 6.3.4.16). Genes: carB (Aam_007_023, A0A0D6PBL2)
  hydrogencarbonate + L-glutamine + 2 ATP + H2O = carbamoyl phosphate + L-glutamate + 2 ADP + phosphate + 2 H(+) [RHEA:18633]
  hydrogencarbonate + NH4(+) + 2 ATP = carbamoyl phosphate + 2 ADP + phosphate + 2 H(+) [RHEA:18029]

Sub-pathway: L-arginine from L-ornithine and carbamoyl phosphate
Step 2 of 3: argininosuccinate synthase (EC 6.3.4.5). Genes: argG (Aam_044_001, A0A0D6PGH2)
  L-citrulline + L-aspartate + ATP = 2-(N(omega)-L-arginino)succinate + AMP + diphosphate + H(+) [RHEA:10932]
Step 3 of 3: argininosuccinate lyase (EC 4.3.2.1). Genes: argH (Aam_075_002, A0A0D6PJX7)
  2-(N(omega)-L-arginino)succinate = fumarate + L-arginine [RHEA:24020]
